Dioxin degradation - Pelotomaculum thermopropionicum
KEGG pathway pth00621
Organism: Pelotomaculum thermopropionicum (Prokaryotes > Bacteria > Clostridia > Pelotomaculum)
The steps and any description are KEGG's general ones. This genome's genes are matched to them by orthology.
Class: Metabolism > Xenobiotics biodegradation and metabolism

Dioxins and dioxin-like compounds, including PCDDs, PCDFs and PCBs, are persistent organic pollutants (POPs) that are resistant to environmental degradation. However, POPs can be degraded by certain microorganisms with acquisition of a novel set of enzymes, such as biphenyl degradation by Paraburkholderia xenovorans LB400 involving four novel enzymes encoded in operon-like structures. DDT, another POP, and carbazol are also known to be degraded in similar pathways.

## Reactions
  2-Hydroxy-2,4-pentadienoate => 4-Hydroxy-2-oxopentanoate. 2-Hydroxy-2,4-pentadienoate + H2O <=> 4-Hydroxy-2-oxopentanoate (R02601, EC 4.2.1.80). Catalysed by 2-keto-4-pentenoate hydratase: PTH_0481.
  4-Hydroxy-2-oxopentanoate => Pyruvate + Acetaldehyde. Acetaldehyde + Pyruvate <=> 4-Hydroxy-2-oxopentanoate (R00750, EC 4.1.3.39). Catalysed by 4-hydroxy 2-oxovalerate aldolase: LeuA (PTH_0483).
  Acetaldehyde => Acetyl-CoA. Acetaldehyde + CoA + NAD+ <=> Acetyl-CoA + NADH + H+ (R00228, EC 1.2.1.10). Catalysed by acetaldehyde dehydrogenase: MhpF (PTH_0482).
  2-Hydroxymuconate <=> gamma-Oxalocrotonate (R03966, EC 5.3.2.6). Catalysed by 4-oxalocrotonate tautomerase: PTH_1705.
